Organism: Falsibacillus albus. Proteins placed by automatic annotation (unreviewed entries).

Sub-pathway: heme A from heme O
Step 1 of 1: heme a synthase (EC 1.17.99.9). Genes: ctaA (D9X91_09660, A0A3L7JYI9)
  Fe(II)-heme o + 2 A + H2O = Fe(II)-heme a + 2 AH2 [RHEA:63388]

Pathway: heme A biosynthesis (porphyrin-containing compound metabolism) in Falsibacillus albus.
